Chorismate biosynthesis in Mycobacterium simiae

Class: Metabolic intermediate biosynthesis. Proteins placed by automatic annotation (unreviewed entries).

Sub-pathway: chorismate from D-erythrose 4-phosphate and phosphoenolpyruvate
Step 1 of 7: 3-deoxy-7-phosphoheptulonate synthase (EC 2.5.1.54). Genes: B5M45_16890 (A0A1X0Y0V3), B5M45_01810 (A0A1X0YFS8), B5M45_01355 (A0A1X0YGY7), F0Q45_00685 (A0A5B1BYF6)
  D-erythrose 4-phosphate + phosphoenolpyruvate + H2O = 7-phospho-2-dehydro-3-deoxy-D-arabino-heptonate + phosphate [RHEA:14717]
Step 2 of 7: 3-dehydroquinate synthase (EC 4.2.3.4). Genes: aroB (B5M45_21285, A0A1X0XZ61), aroB (F0Q45_24090, A0A5B1BD18)
  7-phospho-2-dehydro-3-deoxy-D-arabino-heptonate = 3-dehydroquinate + phosphate [RHEA:21968]
Step 3 of 7: 3-dehydroquinate dehydratase (EC 4.2.1.10). Genes: aroQ (B5M45_21280, A0A1X0XZB7), aroQ (F0Q45_24095, A0A5B1BBY9)
  3-dehydroquinate = 3-dehydroshikimate + H2O [RHEA:21096]
Step 5 of 7: shikimate kinase (EC 2.7.1.71). Genes: aroK (B5M45_21290, A0A1X0XZ13), aroK (F0Q45_24085, A0A5B1BEG9)
  shikimate + ATP = 3-phosphoshikimate + ADP + H(+) [RHEA:13121]
Step 6 of 7: 3-phosphoshikimate 1-carboxyvinyltransferase (EC 2.5.1.19). Genes: aroA (B5M45_09695, A0A1X0YA15), aroA (F0Q45_04465, A0A5B1BW93)
  3-phosphoshikimate + phosphoenolpyruvate = 5-O-(1-carboxyvinyl)-3-phosphoshikimate + phosphate [RHEA:21256]
Step 7 of 7: chorismate synthase (EC 4.2.3.5). Genes: aroC (B5M45_21295, A0A1X0XZ58), aroC (F0Q45_24080, A0A5B1BDS3)
  5-O-(1-carboxyvinyl)-3-phosphoshikimate = chorismate + phosphate [RHEA:21020]
